Amino acid metabolism > biosynthesis > glutamate family > glutamate-derived amino acids > arginine
Salvia bowleyana, MapMan bin assignment (PLAZA 5.0)

Identifier: 4.1.1.1.2
Parent bin: Amino acid metabolism > biosynthesis > glutamate family > glutamate-derived amino acids
Child terms with annotated genes: Amino acid metabolism > biosynthesis > glutamate family > glutamate-derived amino acids > arginine > carbamoyl phosphate synthetase heterodimer (3); Amino acid metabolism > biosynthesis > glutamate family > glutamate-derived amino acids > arginine > ornithine carbamoyltransferase (1); Amino acid metabolism > biosynthesis > glutamate family > glutamate-derived amino acids > arginine > argininosuccinate synthetase (1); Amino acid metabolism > biosynthesis > glutamate family > glutamate-derived amino acids > arginine > argininosuccinate lyase (2)

Amino acid metabolism > biosynthesis > glutamate family > glutamate-derived amino acids > arginine > carbamoyl phosphate synthetase heterodimer (3):
SalBow5G2472, SalBow5G4447, SalBow6G4004

Amino acid metabolism > biosynthesis > glutamate family > glutamate-derived amino acids > arginine > ornithine carbamoyltransferase (1):
- SalBow8G0833

Amino acid metabolism > biosynthesis > glutamate family > glutamate-derived amino acids > arginine > argininosuccinate synthetase (1):
SalBow2G0412

Amino acid metabolism > biosynthesis > glutamate family > glutamate-derived amino acids > arginine > argininosuccinate lyase (2):
SalBow6G2182 SalBow8G0776
